Organism: Cupriavidus cauae. Proteins placed by automatic annotation (unreviewed entries).

Other members. Genes: F1599_04820 (A0A5M8B3G8)

Pathway: UDP-alpha-D-xylose biosynthesis (nucleotide-sugar biosynthesis) in Cupriavidus cauae.
